Target: Slc9c1
Organism: Rattus norvegicus (translated from human by orthology)
Evidence: text mining, prediction, high-throughput screens or automatic expansion of pathway diagrams; not curated as such by hand
Identifier: A0A0G2K938

Text-mined or predicted regulation:
1. Myc (Myc proto-oncogene protein) induces transcription of Slc9c1 [ExTRI; PMID 19435876]
2. Transcription factors without a cited paper, each regulates transcription of Slc9c1: A0A8I5ZMQ8, A6IHU9, Foxa1, Mitf [PAZAR, DoRothEA confidence D]